Purine nucleotide biosynthesis in Kosakonia oryzendophytica

Class: Purine metabolism. Proteins placed by automatic annotation (unreviewed entries).

Other members. Genes: purR (GA0061071_11118, A0A1C4DA44)
